A KEGG organism pathway
Organism: Lapidilactobacillus dextrinicus (Prokaryotes > Bacteria > Bacilli > Lapidilactobacillus)
The steps and any description are KEGG's general ones. This genome's genes are matched to them by orthology.
Only part of this genome's gene assignments is listed here.

## Genes
  xth (LH506_03865): exodeoxyribonuclease III [K01142; EC 3.1.11.2]
  LH506_05010: deoxyribonuclease IV [K01151; EC 3.1.21.2]
  LH506_01440: DNA-3-methyladenine glycosylase I [K01246; EC 3.2.2.20]
  LH506_07945: DNA-3-methyladenine glycosylase I [K01246; EC 3.2.2.20]
  ligA (LH506_01480): NAD-dependent DNA ligase LigA [K01972; EC 6.5.1.2]
  polA (LH506_06750): DNA polymerase I [K02335; EC 2.7.7.7]
  LH506_00650: A\/G-specific adenine glycosylase [K03575; EC 3.2.2.31]
  LH506_03840: uracil-DNA glycosylase [K03648; EC 3.2.2.27]
  LH506_08465: DNA-3-methyladenine glycosylase [K03652; EC 3.2.2.21]
  recJ (LH506_04890): single-stranded-DNA-specific exonuclease [K07462; EC 3.1.-.-]
  mutM (LH506_06745): DNA-formamidopyrimidine glycosylase [K10563; EC 3.2.2.23, 4.2.99.18]
  nth (LH506_05285): endonuclease III [K10773; EC 3.2.2.-, 4.2.99.18]
  LH506_01660: uracil-DNA glycosylase [K21929; EC 3.2.2.27]

The pathway described above: Base excision repair - Lapidilactobacillus dextrinicus
KEGG pathway ldx03410
Class: Genetic Information Processing > Replication and repair

Base excision repair (BER) is the predominant DNA damage repair pathway for the processing of small base lesions, derived from oxidation and alkylation damages. BER is normally defined as DNA repair initiated by lesion-specific DNA glycosylases and completed by either of the two sub-pathways: short-patch BER where only one nucleotide is replaced and long-patch BER where 2-13 nucleotides are replaced. Each sub-pathway of BER relies on the formation of protein complexes that assemble at the site of the DNA lesion and facilitate repair in a coordinated fashion. This process of complex formation appears to provide an increase in specificity and efficiency to the BER pathway, thereby facilitating the maintenance of genome integrity by preventing the accumulation of highly toxic repair intermediates.
